Galactose metabolism in Geomonas limicola

Class: Carbohydrate metabolism. Proteins placed by automatic annotation (unreviewed entries).

Member: UDP-glucose--hexose-1-phosphate uridylyltransferase (EC 2.7.7.12). Genes: GMLC_17610 (A0A6V8N6H7)
  alpha-D-galactose 1-phosphate + UDP-alpha-D-glucose = alpha-D-glucose 1-phosphate + UDP-alpha-D-galactose [RHEA:13989]
Member: UDP-glucose 4-epimerase (EC 5.1.3.2). Genes: galE (GMLC_17530, A0A6V8N8B0)
  UDP-alpha-D-glucose = UDP-alpha-D-galactose [RHEA:22168]
Other members. Genes: galT (GMLC_37710, A0A6V8NC44)
